Organism: Physcomitrium patens
Source: MapMan bin assignment (MapMan store resource 542)

Genes assigned to this bin (1):
- pp3c14_26480v3.1

MapMan bin: Protein homeostasis > autophagy > nucleation complexes > complex-II component VPS38/UVRAG
Identifier: 19.3.2.6
Parent bin: Protein homeostasis > autophagy > nucleation complexes
